Glyoxylate and dicarboxylate metabolism - Geobacillus sp. Y412MC52
KEGG pathway gya00630
Organism: Geobacillus sp. Y412MC52 (Prokaryotes > Bacteria > Bacilli > Geobacillus)
Derived from the reference map by orthology, which does not show that the pathway is active here.
Class: Metabolism > Carbohydrate metabolism

Glyoxylate cycle (module M00012, complete in this genome):
(1) Acetyl-CoA + Oxaloacetate <=> Citrate. Citrate + CoA <=> Acetyl-CoA + H2O + Oxaloacetate (R00351, EC 2.3.3.5). Catalysed by 2-methylcitrate synthase: GYMC52_2771.
(2) Citrate <=> cis-Aconitate. Citrate <=> cis-Aconitate + H2O (R01325, EC 4.2.1.3). Catalysed by aconitate hydratase A / 2-methylisocitrate dehydratase: GYMC52_1266.
(3) cis-Aconitate <=> Isocitrate. Isocitrate <=> cis-Aconitate + H2O (R01900, EC 4.2.1.3). Catalysed by aconitate hydratase A / 2-methylisocitrate dehydratase: GYMC52_1266.
(4) Isocitrate => Glyoxylate. Isocitrate <=> Succinate + Glyoxylate (R00479, EC 4.1.3.1). Catalysed by isocitrate/methylisocitrate lyase: GYMC52_0603.
(5) Acetyl-CoA + Glyoxylate <=> (S)-Malate. (S)-Malate + CoA <=> Acetyl-CoA + H2O + Glyoxylate (R00472, EC 2.3.3.9). Catalysed by malate synthase: GYMC52_1498.
(6) (S)-Malate <=> Oxaloacetate. (S)-Malate + NAD+ <=> Oxaloacetate + NADH + H+ (R00342, EC 1.1.1.37). Catalysed by malate dehydrogenase: GYMC52_2769.

Propanoyl-CoA metabolism, propanoyl-CoA => succinyl-CoA (module M00741, partly present):
(1) Propanoyl-CoA => (S)-Methylmalonyl-CoA. ATP + Propanoyl-CoA + HCO3- <=> ADP + Orthophosphate + (S)-Methylmalonyl-CoA (R01859, EC 6.4.1.3). Catalysed by propionyl-CoA carboxylase beta subunit: GYMC52_2360.
(2) (S)-Methylmalonyl-CoA => (R)-Methylmalonyl-CoA. (R)-Methylmalonyl-CoA <=> (S)-Methylmalonyl-CoA (R02765, EC 5.1.99.1). Catalysed by methylmalonyl-CoA/ethylmalonyl-CoA epimerase: GYMC52_2361.
(3) (R)-Methylmalonyl-CoA <=> Succinyl-CoA (R00833, EC 5.4.99.2). Catalysed by methylmalonyl-CoA mutase: GYMC52_2385, GYMC52_2386.

Further reactions:
* Acetyl-CoA => Acetoacetyl-CoA. 2 Acetyl-CoA <=> CoA + Acetoacetyl-CoA (R00238, EC 2.3.1.9). Catalysed by acetyl-CoA C-acetyltransferase: GYMC52_1626, GYMC52_3485.
* (R)-3-Hydroxybutanoyl-CoA => Crotonoyl-CoA. (R)-3-Hydroxybutanoyl-CoA <=> Crotonoyl-CoA + H2O (R03027, EC 4.2.1.55). Catalysed by 3-hydroxybutyryl-CoA dehydratase: GYMC52_2083.
* (2S)-Ethylmalonyl-CoA <=> (2R)-Ethylmalonyl-CoA (R09979, EC 5.1.99.1). Catalysed by methylmalonyl-CoA/ethylmalonyl-CoA epimerase: GYMC52_2361.
* Glycolate + Oxygen <=> Glyoxylate + Hydrogen peroxide (R00475, EC 1.1.3.15). Catalysed by glycolate dehydrogenase FAD-linked subunit: GYMC52_1497; glycolate dehydrogenase FAD-binding subunit: GYMC52_1495; glycolate dehydrogenase iron-sulfur subunit: GYMC52_1496.
* Glycine => L-Serine. 5,10-Methylenetetrahydrofolate + Glycine + H2O <=> Tetrahydrofolate + L-Serine (R00945, EC 2.1.2.1). Catalysed by glycine hydroxymethyltransferase: GYMC52_3456.
* Hydroxypyruvate => D-Glycerate. D-Glycerate + NAD+ <=> Hydroxypyruvate + NADH + H+ (R01388, EC 1.1.1.26). Catalysed by glyoxylate reductase: GYMC52_3065.
* Glycine => Ammonia. Glycine + Tetrahydrofolate + NAD+ <=> 5,10-Methylenetetrahydrofolate + Ammonia + CO2 + NADH + H+ (R01221, EC 1.4.1.27). Catalysed by glycine cleavage system P protein (glycine dehydrogenase) subunit 1: GYMC52_2453; glycine cleavage system P protein (glycine dehydrogenase) subunit 2: GYMC52_2452; dihydrolipoyl dehydrogenase: GYMC52_0961, GYMC52_2401; glycine cleavage system T protein (aminomethyltransferase): GYMC52_2454; glycine cleavage system H protein: GYMC52_3109.
* Formate <=> CO2. Formate + NAD+ <=> H+ + CO2 + NADH (R00519, EC 1.17.1.9). Catalysed by formate dehydrogenase major subunit: GYMC52_0462.
* Glycolate => Glyoxylate. Glycolate + Acceptor <=> Glyoxylate + Reduced acceptor (R00476, EC 1.1.99.14). Catalysed by glycolate dehydrogenase FAD-linked subunit: GYMC52_1497; glycolate dehydrogenase FAD-binding subunit: GYMC52_1495; glycolate dehydrogenase iron-sulfur subunit: GYMC52_1496.
* Glycolate <=> Glyoxylate. Glycolate + NAD+ <=> Glyoxylate + NADH + H+ (R00717, EC 1.1.1.26). Catalysed by glyoxylate reductase: GYMC52_3065.
* L-Glutamate => L-Glutamine. ATP + L-Glutamate + Ammonia <=> ADP + Orthophosphate + L-Glutamine (R00253, EC 6.3.1.2). Catalysed by glutamine synthetase: GYMC52_1242, GYMC52_1608.
* Hydroxypyruvate <=> 2-Hydroxy-3-oxopropanoate (R01394, EC 5.3.1.22). Catalysed by hydroxypyruvate isomerase: GYMC52_1493.
* D-Glycerate => 2-Phospho-D-glycerate. D-Glycerate + ATP <=> 2-Phospho-D-glycerate + ADP (R08572, EC 2.7.1.165). Catalysed by glycerate 2-kinase: GYMC52_3562.
* Acetate => Acetyl-CoA. ATP + Acetate + CoA <=> AMP + Diphosphate + Acetyl-CoA (R00235, EC 6.2.1.1). Catalysed by acetyl-CoA synthetase: GYMC52_2795, GYMC52_2829, GYMC52_2841.
* 4-Hydroxy-2-oxoglutarate <=> Pyruvate + Glyoxylate (R00470, EC 4.1.3.42). Catalysed by 2-dehydro-3-deoxyphosphogluconate aldolase / (4S)-4-hydroxy-2-oxoglutarate aldolase: GYMC52_1833.
* N-Formylderivatives => Formate. 10-Formyltetrahydrofolate + H2O <=> Formate + Tetrahydrofolate (R00944, EC 3.5.1.10). Catalysed by formyltetrahydrofolate deformylase: GYMC52_1673.
* N-Formylderivatives => Formate. L-Formylkynurenine + H2O <=> Formate + L-Kynurenine (R01959, EC 3.5.1.9). Catalysed by arylformamidase: GYMC52_2315.

Modules complete in this genome:
* Glyoxylate cycle (M00012)
* Glycine cleavage system (M00621)
